Organism: Beijerinckia indica subsp. indica ATCC 9039. Proteins placed by automatic annotation (unreviewed entries).

Member: glutamate racemase (EC 5.1.1.3). Genes: murI (Bind_1326, B2IK34)
  L-glutamate = D-glutamate [RHEA:12813]
Member: UDP-N-acetylmuramoyl-L-alanine--D-glutamate ligase (EC 6.3.2.9). Genes: murD (Bind_0690, B2IGF8)
  UDP-N-acetyl-alpha-D-muramoyl-L-alanine + D-glutamate + ATP = UDP-N-acetyl-alpha-D-muramoyl-L-alanyl-D-glutamate + ADP + phosphate + H(+) [RHEA:16429]
Member: UDP-N-acetylmuramoyl-L-alanyl-D-glutamate--2,6-diaminopimelate ligase (EC 6.3.2.13). Genes: murE (Bind_0687, B2IGF5)
  UDP-N-acetyl-alpha-D-muramoyl-L-alanyl-D-glutamate + meso-2,6-diaminopimelate + ATP = UDP-N-acetyl-alpha-D-muramoyl-L-alanyl-gamma-D-glutamyl-meso-2,6-diaminopimelate + ADP + phosphate + H(+) [RHEA:23676]
Member: peptidoglycan glycosyltransferase (EC 2.4.99.28). Genes: Bind_3046 (B2IBI2), Bind_1627 (B2IC03), mtgA (Bind_0424, B2IE53), Bind_0605 (B2IFP5), Bind_0934 (B2II00)
  [GlcNAc-(1->4)-Mur2Ac(oyl-L-Ala-gamma-D-Glu-L-Lys-D-Ala-D-Ala)](n)-di-trans,octa-cis-undecaprenyl diphosphate + beta-D-GlcNAc-(1->4)-Mur2Ac(oyl-L-Ala-gamma-D-Glu-L-Lys-D-Ala-D-Ala)-di-trans,octa-cis-undecaprenyl diphosphate = [GlcNAc-(1->4)-Mur2Ac(oyl-L-Ala-gamma-D-Glu-L-Lys-D-Ala-D-Ala)](n+1)-di-trans,octa-cis-undecaprenyl diphosphate + di-trans,octa-cis-undecaprenyl diphosphate + H(+) [RHEA:23708]
Member: UDP-N-acetylmuramoyl-tripeptide--D-alanyl-D-alanine ligase (EC 6.3.2.10). Genes: murF (Bind_0688, B2IGF6)
  D-alanyl-D-alanine + UDP-N-acetyl-alpha-D-muramoyl-L-alanyl-gamma-D-glutamyl-meso-2,6-diaminopimelate + ATP = UDP-N-acetyl-alpha-D-muramoyl-L-alanyl-gamma-D-glutamyl-meso-2,6-diaminopimeloyl-D-alanyl-D-alanine + ADP + phosphate + H(+) [RHEA:28374]
Member: undecaprenyldiphospho-muramoylpentapeptide beta-N-acetylglucosaminyltransferase (EC 2.4.1.227). Genes: murG (Bind_0692, B2IGG0)
  di-trans,octa-cis-undecaprenyl diphospho-N-acetyl-alpha-D-muramoyl-L-alanyl-D-glutamyl-meso-2,6-diaminopimeloyl-D-alanyl-D-alanine + UDP-N-acetyl-alpha-D-glucosamine = di-trans,octa-cis-undecaprenyl diphospho-[N-acetyl-alpha-D-glucosaminyl-(1->4)]-N-acetyl-alpha-D-muramoyl-L-alanyl-D-glutamyl-meso-2,6-diaminopimeloyl-D-alanyl-D-alanine + UDP + H(+) [RHEA:31227]
Other members. Genes: Bind_0052 (B2IB11), Bind_1537 (B2IB86), Bind_1564 (B2IBB2), Bind_3056 (B2IBJ2), Bind_0141 (B2IBS7), murJ (Bind_1651, B2IC27), Bind_0324 (B2IDC6), Bind_1783 (B2IDH5), Bind_0453 (B2IE82), Bind_0542 (B2IF03), Bind_0884 (B2IHL3), Bind_2917 (B2IKD4)

Pathway: peptidoglycan biosynthesis (cell wall biogenesis) in Beijerinckia indica subsp. indica ATCC 9039.
